16S rRNA modification in Thiobacillus denitrificans ATCC 25259

Genome GCF_000012745.1 (Betaproteobacteria); 11 of 16 orthologous groups present.

- RsmA, 16S rRNA A1518 and A1519 N6-dimethyltransferase RsmA/KsgA/DIM1 (COG0030; EC 2.1.1.182): TBD_RS11745 (WP_011312852.1, 255 aa)
  adenosine(1518)/adenosine(1519) in 16S rRNA + 4 S-adenosyl-L-methionine = N(6)-dimethyladenosine(1518)/N(6)-dimethyladenosine(1519) in 16S rRNA + 4 S-adenosyl-L-homocysteine + 4 H(+)
- RsmB, 16S rRNA C967 or C1407 C5-methylase, RsmB/RsmF family (COG0144; EC 2.1.1.176): TBD_RS00070 (WP_011310529.1, 418 aa), TBD_RS13035 (WP_011313110.1, 415 aa)
  cytidine(967) in 16S rRNA + S-adenosyl-L-methionine = 5-methylcytidine(967) in 16S rRNA + S-adenosyl-L-homocysteine + H(+)
- RsmD, 16S rRNA G966 N2-methylase RsmD (COG0742; EC 2.1.1.171): TBD_RS01875 (WP_011310892.1, 190 aa)
  guanosine(966) in 16S rRNA + S-adenosyl-L-methionine = N(2)-methylguanosine(966) in 16S rRNA + S-adenosyl-L-homocysteine + H(+)
- RsmE, 16S rRNA U1498 N3-methylase RsmE (COG1385; EC 2.1.1.193): TBD_RS00785 (WP_011310668.1, 242 aa)
  uridine(1498) in 16S rRNA + S-adenosyl-L-methionine = N(3)-methyluridine(1498) in 16S rRNA + S-adenosyl-L-homocysteine + H(+)
- RsmG, 16S rRNA G527 N7-methylase RsmG (COG0357; EC 2.1.1.170): TBD_RS14070 (WP_011313319.1, 208 aa)
  guanosine(527) in 16S rRNA + S-adenosyl-L-methionine = N(7)-methylguanosine(527) in 16S rRNA + S-adenosyl-L-homocysteine
- RmsH, 16S rRNA C1402 N4-methylase RsmH (COG0275; EC 2.1.1.199): TBD_RS00555 (WP_011310624.1, 311 aa)
  cytidine(1402) in 16S rRNA + S-adenosyl-L-methionine = N(4)-methylcytidine(1402) in 16S rRNA + S-adenosyl-L-homocysteine + H(+)
- RsmI, 16S rRNA C1402 (ribose-2'-O) methylase RsmI (COG0313; EC 2.1.1.198): TBD_RS00540 (WP_049750199.1, 289 aa), TBD_RS07790 (WP_011312070.1, 233 aa)
  cytidine(1402) in 16S rRNA + S-adenosyl-L-methionine = 2'-O-methylcytidine(1402) in 16S rRNA + S-adenosyl-L-homocysteine + H(+)
- RimM, 16S rRNA maturation factor RimM (COG0806): TBD_RS11915 (WP_011312886.1, 189 aa)
- RsuA, 16S rRNA U516 or 23S rRNA U2605 pseudouridylate synthase RsuA (COG1187; EC 5.4.99.19): TBD_RS02180 (WP_011310947.1, 245 aa), TBD_RS03955 (WP_011311291.1, 240 aa), TBD_RS04320 (WP_011311365.1, 180 aa), TBD_RS06315 (WP_011311770.1, 296 aa)
  uridine(516) in 16S rRNA = pseudouridine(516) in 16S rRNA
- YbeY, 16S rRNA maturation RNase YbeY (COG0319): TBD_RS13550 (WP_011313216.1, 147 aa)
- RlmE, 16S rRNA U1369 methylase RlmE/FtsJ (COG0293): TBD_RS05695 (WP_011311644.1, 220 aa)
Not found in this genome: RsmC (COG2813), IMP4 (COG2136), Nop10 (COG2260), Tsr3 (COG2042), GAR1 (COG3277)
